# Nucleotide excision repair - Dissulfurimicrobium hydrothermale
KEGG pathway dhr03420
Organism: Dissulfurimicrobium hydrothermale (Prokaryotes > Bacteria > Deltaproteobacteria > Dissulfurimicrobium)
The steps and any description are KEGG's general ones. This genome's genes are matched to them by orthology.
Class: Genetic Information Processing > Replication and repair

[Genes]
* mfd (LGS26_04790): transcription-repair coupling factor [K03723; EC 5.6.2.4]
* LGS26_00575: excinuclease ABC subunit UvrA [K03701]
* uvrB (LGS26_02290): excinuclease ABC subunit UvrB [K03702]
* uvrC (LGS26_07615): excinuclease ABC subunit UvrC [K03703]
* LGS26_08485: ATP-dependent helicase [K03657; EC 5.6.2.4]
* polA (LGS26_06425): DNA polymerase I [K02335; EC 2.7.7.7]
* ligA (LGS26_09485): NAD-dependent DNA ligase LigA [K01972; EC 6.5.1.2]
